Bacterial secretion system - Burkholderia aenigmatica
KEGG pathway baen03070
Organism: Burkholderia aenigmatica (Prokaryotes > Bacteria > Betaproteobacteria > Burkholderia)
Projected from a reference pathway through KEGG orthologs, so not all of it need apply to this organism.
Class: Environmental Information Processing > Membrane transport

[Genes]
L3V59_19590: TolC family protein [K12340]
L3V59_27235: TolC family protein [K12340]
L3V59_27240: HlyD family type I secretion periplasmic adaptor subunit [K11003]
L3V59_27245: type I secretion system permease/ATPase [K11004]
gspD (L3V59_00365): type II secretion system secretin GspD [K02453]
L3V59_00350: general secretion pathway protein GspC [K02452]
L3V59_23690: general secretion pathway protein GspC [K02452]
gspF (L3V59_00355): type II secretion system inner membrane protein GspF [K02455]
gspF (L3V59_23695): type II secretion system inner membrane protein GspF [K02455]
gspG (L3V59_00345): type II secretion system major pseudopilin GspG [K02456]
gspG (L3V59_23685): type II secretion system major pseudopilin GspG [K02456]
L3V59_00340: GspH/FimT family pseudopilin [K02457]
L3V59_23680: GspH/FimT family pseudopilin [K02457]
gspI (L3V59_00335): type II secretion system minor pseudopilin GspI [K02458]
gspI (L3V59_23735): type II secretion system minor pseudopilin GspI [K02458]
L3V59_00330: prepilin-type N-terminal cleavage/methylation domain-containing protein [K02459]
L3V59_23730: prepilin-type N-terminal cleavage/methylation domain-containing protein [K02459]
gspK (L3V59_00325): type II secretion system minor pseudopilin GspK [K02460]
gspK (L3V59_23630): type II secretion system minor pseudopilin GspK [K02460]
gspL (L3V59_00320): type II secretion system protein GspL [K02461]
gspL (L3V59_23675): type II secretion system protein GspL [K02461]
L3V59_00315: type II secretion system protein M [K02462]
L3V59_23670: type II secretion system protein M [K02462]
gspE (L3V59_00360): type II secretion system ATPase GspE [K02454; EC 7.4.2.8]
secD (L3V59_03455): protein translocase subunit SecD [K03072]
secF (L3V59_03450): protein translocase subunit SecF [K03074]
secE (L3V59_01375): preprotein translocase subunit SecE [K03073]
secG (L3V59_13195): preprotein translocase subunit SecG [K03075]
secY (L3V59_01545): preprotein translocase subunit SecY [K03076]
yajC (L3V59_03460): preprotein translocase subunit YajC [K03210]
yidC (L3V59_18030): membrane protein insertase YidC [K03217]
secA (L3V59_02650): preprotein translocase subunit SecA [K03070; EC 7.4.2.8]
ftsY (L3V59_16155): signal recognition particle-docking protein FtsY [K03110]
secB (L3V59_16385): protein-export chaperone SecB [K03071]
ffh (L3V59_02770): signal recognition particle protein [K03106; EC 3.6.5.4]
tatA (L3V59_01875): Sec-independent protein translocase subunit TatA [K03116]
tatB (L3V59_01880): Sec-independent protein translocase protein TatB [K03117]
tatC (L3V59_01885): twin-arginine translocase subunit TatC [K03118]
L3V59_42240: lytic transglycosylase domain-containing protein [K03194]
L3V59_42250: VirB3 family type IV secretion system protein [K03198]
L3V59_42260: type IV secretion system protein [K03200]
L3V59_42280: TrbG/VirB9 family P-type conjugative transfer protein [K03204]
L3V59_42265: type IV secretion system protein [K03201]
L3V59_42275: type IV secretion system protein [K03203]
virB10 (L3V59_42285): type IV secretion system protein VirB10 [K03195]
L3V59_42255: transporter [K03199; EC 7.4.2.8]
tadA (L3V59_42290): Flp pilus assembly complex ATPase component TadA [K03196; EC 7.4.2.8]
L3V59_42315: type IV secretory system conjugative DNA transfer family protein [K03205; EC 7.4.2.8]
L3V59_31535: type VI secretion system tip protein VgrG [K11904]
vgrG (L3V59_31775): type VI secretion system tip protein VgrG [K11904]
L3V59_31985: type VI secretion system tip protein VgrG [K11904]
L3V59_33525: type VI secretion system tip protein VgrG [K11904]
vgrG (L3V59_36265): type VI secretion system tip protein VgrG [K11904]
L3V59_42470: type VI secretion system tip protein VgrG [K11904]
L3V59_07350: type VI secretion system tip protein VgrG [K11904]
L3V59_10760: type VI secretion system tip protein VgrG [K11904]
vgrG (L3V59_21005): type VI secretion system tip protein VgrG [K11904]
vgrG (L3V59_25870): type VI secretion system tip protein VgrG [K11904]
vgrG (L3V59_28940): type VI secretion system tip protein VgrG [K11904]
L3V59_29660: type VI secretion system tip protein VgrG [K11904]
L3V59_38925: type VI secretion system tip protein VgrG [K11904]
L3V59_36270: Hcp family type VI secretion system effector [K11903]
L3V59_02115: type VI secretion system tube protein Hcp [K11903]
tssJ (L3V59_02095): type VI secretion system lipoprotein TssJ [K11906]
tssJ (L3V59_20935): type VI secretion system lipoprotein TssJ [K11906]
tssM (L3V59_02155): type VI secretion system membrane subunit TssM [K11891]
tssM (L3V59_20950): type VI secretion system membrane subunit TssM [K11891]
icmH (L3V59_02085): type IVB secretion system protein IcmH/DotU [K11892]
L3V59_20945: DotU family type VI secretion system protein [K11892]
tssH (L3V59_02135): type VI secretion system ATPase TssH [K11907]
tssH (L3V59_21000): type VI secretion system ATPase TssH [K11907]
